# RNA processing > RNA export > TREX-2 ribonucleoparticle (RNP) trafficking complex

Organism: Arabidopsis thaliana
Source: MapMan bin assignment (MapMan store resource 532)

RNA processing > RNA export > TREX-2 ribonucleoparticle (RNP) trafficking complex > scaffold component GANP/SAC3 (3):
SAC3C, SAC3B, SAC3A

RNA processing > RNA export > TREX-2 ribonucleoparticle (RNP) trafficking complex > component PCID2/Thp1 (1):
- EER5 (proteasome family protein)

RNA processing > RNA export > TREX-2 ribonucleoparticle (RNP) trafficking complex > centrin component CEN1/2 (1):
CEN2

RNA processing > RNA export > TREX-2 ribonucleoparticle (RNP) trafficking complex > regulatory component DSS1/Sem1 (2):
- DSS1(I) (deletion of SUV3 suppressor 1(I))
- DSS1(V) (DSS1 homolog on chromosome V)

Identifier: 16.3.3
Parent bin: RNA processing > RNA export
Child terms with annotated genes: RNA processing > RNA export > TREX-2 ribonucleoparticle (RNP) trafficking complex > scaffold component GANP/SAC3 (3); RNA processing > RNA export > TREX-2 ribonucleoparticle (RNP) trafficking complex > component PCID2/Thp1 (1); RNA processing > RNA export > TREX-2 ribonucleoparticle (RNP) trafficking complex > centrin component CEN1/2 (1); RNA processing > RNA export > TREX-2 ribonucleoparticle (RNP) trafficking complex > regulatory component DSS1/Sem1 (2)
